Clusters of the STRING functional association network
Organism: Anopheles epiroticus

Cyclic nucleotide-gated ion channel activity, and Thiosulfate transport: A0A182NZG2 (Uncharacterized protein); A0A182NZZ6 (Uncharacterized protein); A0A182P145 (Uncharacterized protein); A0A182P146 (Cyclic nucleotide-binding domain-containing protein); A0A182P1F0 (Uncharacterized protein); A0A182P2X7 (Uncharacterized protein); A0A182P3G2 (Uncharacterized protein); A0A182P4E9 (Uncharacterized protein); A0A182P8N8 (Cyclic nucleotide-binding domain-containing protein); A0A182P9C5 (Cyclic nucleotide-binding domain-containing protein); A0A182PD33 (Uncharacterized protein); A0A182PD34 (Uncharacterized protein); A0A182PV22 (Ion_trans_2 domain-containing protein); A0A182PV23 (Uncharacterized protein); A0A182PVK5 (Cyclic nucleotide-binding domain-containing protein); A0A182PW51 (Uncharacterized protein); A0A182PW53 (Uncharacterized protein); A0A182PXJ4 (Uncharacterized protein)
Mixed, incl. Cyclic nucleotide-gated ion channel activity, and Thiosulfate transport: A0A182P145 (Uncharacterized protein); A0A182P146 (Cyclic nucleotide-binding domain-containing protein); A0A182P1F0 (Uncharacterized protein); A0A182P2X7 (Uncharacterized protein); A0A182P3G2 (Uncharacterized protein); A0A182P4E9 (Uncharacterized protein); A0A182P8N8 (Cyclic nucleotide-binding domain-containing protein); A0A182PD34 (Uncharacterized protein); A0A182PV22 (Ion_trans_2 domain-containing protein); A0A182PW51 (Uncharacterized protein); A0A182PW53 (Uncharacterized protein); A0A182PXJ4 (Uncharacterized protein)
Mixed, incl. Regulation of potassium ion import, and Thiosulfate transport: A0A182P2X7 (Uncharacterized protein); A0A182P3G2 (Uncharacterized protein); A0A182P8N8 (Cyclic nucleotide-binding domain-containing protein); A0A182PW51 (Uncharacterized protein); A0A182PXJ4 (Uncharacterized protein)
Intracellular cyclic nucleotide activated cation channel complex, and Malate transport: A0A182P145 (Uncharacterized protein); A0A182P146 (Cyclic nucleotide-binding domain-containing protein); A0A182P1F0 (Uncharacterized protein); A0A182P4E9 (Uncharacterized protein); A0A182PV22 (Ion_trans_2 domain-containing protein)
Mixed, incl. Subtilase family, and Activation of adenylate cyclase activity: A0A182P438 (G_PROTEIN_RECEP_F1_2 domain-containing protein); A0A182P509 (RING-type domain-containing protein); A0A182P5S9 (Uncharacterized protein); A0A182P717 (Uncharacterized protein); A0A182P9M0 (P/Homo B domain-containing protein); A0A182P9T2 (Uncharacterized protein); A0A182P9T3 (G_PROTEIN_RECEP_F1_2 domain-containing protein); A0A182PAU6 (DAN domain-containing protein); A0A182PAU7 (Cys_knot domain-containing protein); A0A182PEB4 (P/Homo B domain-containing protein); A0A182PGW5 (RING-type domain-containing protein); A0A182PH52 (RING-type domain-containing protein); A0A182PMM2 (Uncharacterized protein); A0A182PPJ2 (Uncharacterized protein); A0A182PQ13 (P/Homo B domain-containing protein); A0A182PQ14 (Uncharacterized protein); A0A182PQH4 (Uncharacterized protein); A0A182PRM5 (Uncharacterized protein); A0A182PSD1 (Uncharacterized protein); A0A182PSD2 (RING-type domain-containing protein); A0A182PSX7 (Uncharacterized protein)
Mixed, incl. Subtilase family, and Relaxin receptors: A0A182P509 (RING-type domain-containing protein); A0A182P9M0 (P/Homo B domain-containing protein); A0A182P9T2 (Uncharacterized protein); A0A182P9T3 (G_PROTEIN_RECEP_F1_2 domain-containing protein); A0A182PGW5 (RING-type domain-containing protein); A0A182PH52 (RING-type domain-containing protein); A0A182PQ13 (P/Homo B domain-containing protein); A0A182PQ14 (Uncharacterized protein); A0A182PQH4 (Uncharacterized protein); A0A182PRM5 (Uncharacterized protein); A0A182PSD1 (Uncharacterized protein); A0A182PSD2 (RING-type domain-containing protein); A0A182PSX7 (Uncharacterized protein)
Mixed, incl. P domain, and Relaxin receptors: A0A182P509 (RING-type domain-containing protein); A0A182P9M0 (P/Homo B domain-containing protein); A0A182P9T2 (Uncharacterized protein); A0A182PGW5 (RING-type domain-containing protein); A0A182PQ13 (P/Homo B domain-containing protein); A0A182PQ14 (Uncharacterized protein); A0A182PQH4 (Uncharacterized protein)
Mixed, incl. Peptidase S8 pro-domain, and Carboxypeptidase regulatory-like domain: A0A182P5S9 (Uncharacterized protein); A0A182P717 (Uncharacterized protein); A0A182PEB4 (P/Homo B domain-containing protein); A0A182PMM2 (Uncharacterized protein); A0A182PPJ2 (Uncharacterized protein)
CD36 family, and Tetraspanin, EC2 domain superfamily: A0A182P0J5 (Tetraspanin); A0A182P0K6 (Uncharacterized protein); A0A182P0K7 (Uncharacterized protein); A0A182P0K8 (Uncharacterized protein); A0A182P0K9 (Uncharacterized protein); A0A182P1L4 (Tetraspanin); A0A182P4P3 (Tetraspanin); A0A182P5B0 (Uncharacterized protein); A0A182P672 (Tetraspanin); A0A182P753 (Uncharacterized protein); A0A182P8U7 (Tetraspanin); A0A182PCU4 (Uncharacterized protein); A0A182PCU5 (Uncharacterized protein); A0A182PHK4 (Uncharacterized protein); A0A182PKV3 (Tetraspanin); A0A182PKV5 (Tetraspanin); A0A182PM51 (Uncharacterized protein); A0A182PMJ7 (Uncharacterized protein); A0A182PMJ9 (Uncharacterized protein); A0A182PMK7 (Uncharacterized protein); A0A182PP39 (Tetraspanin); A0A182PP40 (Tetraspanin); A0A182PPT0 (Uncharacterized protein); A0A182PQD5 (Uncharacterized protein); A0A182PQM2 (Tetraspanin); A0A182PQY0 (Uncharacterized protein); A0A182PRF0 (Tetraspanin); A0A182PSS6 (Uncharacterized protein); A0A182PT02 (VWFD domain-containing protein); A0A182PTL6 (Uncharacterized protein); A0A182PTZ0 (Vitellogenin domain-containing protein); A0A182PUF4 (Uncharacterized protein); A0A182PX36 (Tetraspanin); A0A240PLZ6 (Uncharacterized protein)
Tetraspanin, animals, and CD36 family: A0A182P0J5 (Tetraspanin); A0A182P0K9 (Uncharacterized protein); A0A182P1L4 (Tetraspanin); A0A182P4P3 (Tetraspanin); A0A182P5B0 (Uncharacterized protein); A0A182P672 (Tetraspanin); A0A182P753 (Uncharacterized protein); A0A182P8U7 (Tetraspanin); A0A182PCU4 (Uncharacterized protein); A0A182PCU5 (Uncharacterized protein); A0A182PHK4 (Uncharacterized protein); A0A182PKV3 (Tetraspanin); A0A182PKV5 (Tetraspanin); A0A182PM51 (Uncharacterized protein); A0A182PMJ7 (Uncharacterized protein); A0A182PMJ9 (Uncharacterized protein); A0A182PMK7 (Uncharacterized protein); A0A182PP40 (Tetraspanin); A0A182PQM2 (Tetraspanin); A0A182PRF0 (Tetraspanin); A0A182PSS6 (Uncharacterized protein); A0A182PT02 (VWFD domain-containing protein); A0A182PTL6 (Uncharacterized protein); A0A182PTZ0 (Vitellogenin domain-containing protein); A0A182PUF4 (Uncharacterized protein); A0A182PX36 (Tetraspanin)
Tetraspanin, animals, and Intracellular metabolism of fatty acids regulates insulin secretion: A0A182P0J5 (Tetraspanin); A0A182P0K9 (Uncharacterized protein); A0A182P1L4 (Tetraspanin); A0A182P4P3 (Tetraspanin); A0A182P5B0 (Uncharacterized protein); A0A182P672 (Tetraspanin); A0A182P753 (Uncharacterized protein); A0A182P8U7 (Tetraspanin); A0A182PCU4 (Uncharacterized protein); A0A182PCU5 (Uncharacterized protein); A0A182PKV3 (Tetraspanin); A0A182PKV5 (Tetraspanin); A0A182PM51 (Uncharacterized protein); A0A182PMJ7 (Uncharacterized protein); A0A182PP40 (Tetraspanin); A0A182PQM2 (Tetraspanin); A0A182PRF0 (Tetraspanin); A0A182PT02 (VWFD domain-containing protein); A0A182PTL6 (Uncharacterized protein); A0A182PTZ0 (Vitellogenin domain-containing protein); A0A182PX36 (Tetraspanin)
Intracellular metabolism of fatty acids regulates insulin secretion, and Tetraspanin, animals: A0A182P0K9 (Uncharacterized protein); A0A182P1L4 (Tetraspanin); A0A182P4P3 (Tetraspanin); A0A182P672 (Tetraspanin); A0A182P753 (Uncharacterized protein); A0A182PCU4 (Uncharacterized protein); A0A182PCU5 (Uncharacterized protein); A0A182PKV3 (Tetraspanin); A0A182PKV5 (Tetraspanin); A0A182PM51 (Uncharacterized protein); A0A182PMJ7 (Uncharacterized protein); A0A182PP40 (Tetraspanin); A0A182PT02 (VWFD domain-containing protein); A0A182PTL6 (Uncharacterized protein); A0A182PTZ0 (Vitellogenin domain-containing protein); A0A182PX36 (Tetraspanin)
Tetraspanin, animals, and Intracellular metabolism of fatty acids regulates insulin secretion: A0A182P1L4 (Tetraspanin); A0A182P4P3 (Tetraspanin); A0A182P672 (Tetraspanin); A0A182P753 (Uncharacterized protein); A0A182PKV3 (Tetraspanin); A0A182PKV5 (Tetraspanin); A0A182PM51 (Uncharacterized protein); A0A182PMJ7 (Uncharacterized protein); A0A182PP40 (Tetraspanin); A0A182PX36 (Tetraspanin)
Tetraspanin, animals: A0A182P672 (Tetraspanin); A0A182P753 (Uncharacterized protein); A0A182PKV3 (Tetraspanin); A0A182PP40 (Tetraspanin); A0A182PX36 (Tetraspanin)
Acylglycerol transport, and Intracellular metabolism of fatty acids regulates insulin secretion: A0A182P0K9 (Uncharacterized protein); A0A182PCU4 (Uncharacterized protein); A0A182PCU5 (Uncharacterized protein); A0A182PT02 (VWFD domain-containing protein); A0A182PTL6 (Uncharacterized protein); A0A182PTZ0 (Vitellogenin domain-containing protein)
Mixed, incl. LIM domain, and Helix loop helix domain: A0A182NZP4 (Uncharacterized protein); A0A182NZP5 (Uncharacterized protein); A0A182P005 (Uncharacterized protein); A0A182P006 (GATA-type domain-containing protein); A0A182P0H3 (LIM zinc-binding domain-containing protein); A0A182P0H4 (LIM zinc-binding domain-containing protein); A0A182P0H5 (Uncharacterized protein); A0A182P0M0 (BHLH domain-containing protein); A0A182P0M2 (BHLH domain-containing protein); A0A182P0N5 (BHLH domain-containing protein); A0A182P1A1 (Uncharacterized protein); A0A182P3Y7 (Homeobox domain-containing protein); A0A182P3Y8 (Uncharacterized protein); A0A182P4D4 (Uncharacterized protein); A0A182P5A5 (LIM zinc-binding domain-containing protein); A0A182P5A7 (Uncharacterized protein); A0A182P6B1 (Uncharacterized protein); A0A182P6B2 (Homeobox domain-containing protein); A0A182P6B5 (Homeobox domain-containing protein); A0A182P6B6 (Uncharacterized protein); A0A182P7B9 (BHLH domain-containing protein); A0A182P7D6 (BHLH domain-containing protein); A0A182P8C4 (Uncharacterized protein); A0A182P9E8 (IPT/TIG domain-containing protein); A0A182P9E9 (COE1_DBD domain-containing protein); A0A182P9Z9 (BHLH domain-containing protein); A0A182PAI1 (BHLH domain-containing protein); A0A182PC07 (Uncharacterized protein); A0A182PC08 (Uncharacterized protein); A0A182PCS3 (Uncharacterized protein); A0A182PD23 (Homeobox domain-containing protein); A0A182PD24 (Uncharacterized protein); A0A182PDE6 (Uncharacterized protein); A0A182PFU4 (Uncharacterized protein); A0A182PFU9 (Paired domain-containing protein); A0A182PGH1 (Homeobox domain-containing protein); A0A182PGH2 (Uncharacterized protein); A0A182PH28 (Uncharacterized protein); A0A182PH33 (BHLH domain-containing protein); A0A182PKX6 (BHLH domain-containing protein); A0A182PLF0 (BHLH domain-containing protein); A0A182PMS5 (LID domain-containing protein); A0A182PNI2 (LIM zinc-binding domain-containing protein); A0A182PNI3 (LIM zinc-binding domain-containing protein); A0A182PNI4 (Homeobox domain-containing protein); A0A182PR19 (Uncharacterized protein); A0A182PRC6 (Protein kinase domain-containing protein); A0A182PRY8 (LIM zinc-binding domain-containing protein); A0A182PT07 (BHLH domain-containing protein); A0A182PTT9 (Uncharacterized protein); A0A182PUJ7 (LIM zinc-binding domain-containing protein); A0A182PUJ8 (LIM zinc-binding domain-containing protein); A0A182PUJ9 (Homeobox domain-containing protein); A0A182PV97 (Runt); A0A182PWY3 (Runt domain-containing protein); A0A182PWZ8 (BHLH domain-containing protein)
Mixed, incl. LIM domain, and Helix loop helix domain: A0A182P005 (Uncharacterized protein); A0A182P006 (GATA-type domain-containing protein); A0A182P0H3 (LIM zinc-binding domain-containing protein); A0A182P0H4 (LIM zinc-binding domain-containing protein); A0A182P0H5 (Uncharacterized protein); A0A182P0M0 (BHLH domain-containing protein); A0A182P0M2 (BHLH domain-containing protein); A0A182P0N5 (BHLH domain-containing protein); A0A182P1A1 (Uncharacterized protein); A0A182P4D4 (Uncharacterized protein); A0A182P5A5 (LIM zinc-binding domain-containing protein); A0A182P5A7 (Uncharacterized protein); A0A182P6B1 (Uncharacterized protein); A0A182P6B2 (Homeobox domain-containing protein); A0A182P6B5 (Homeobox domain-containing protein); A0A182P6B6 (Uncharacterized protein); A0A182P7B9 (BHLH domain-containing protein); A0A182P7D6 (BHLH domain-containing protein); A0A182P8C4 (Uncharacterized protein); A0A182P9E8 (IPT/TIG domain-containing protein); A0A182P9E9 (COE1_DBD domain-containing protein); A0A182P9Z9 (BHLH domain-containing protein); A0A182PAI1 (BHLH domain-containing protein); A0A182PC07 (Uncharacterized protein); A0A182PC08 (Uncharacterized protein); A0A182PCS3 (Uncharacterized protein); A0A182PDE6 (Uncharacterized protein); A0A182PFU4 (Uncharacterized protein); A0A182PFU9 (Paired domain-containing protein); A0A182PGH1 (Homeobox domain-containing protein); A0A182PGH2 (Uncharacterized protein); A0A182PH28 (Uncharacterized protein); A0A182PH33 (BHLH domain-containing protein); A0A182PKX6 (BHLH domain-containing protein); A0A182PLF0 (BHLH domain-containing protein); A0A182PMS5 (LID domain-containing protein); A0A182PNI2 (LIM zinc-binding domain-containing protein); A0A182PNI3 (LIM zinc-binding domain-containing protein); A0A182PNI4 (Homeobox domain-containing protein); A0A182PRC6 (Protein kinase domain-containing protein); A0A182PRY8 (LIM zinc-binding domain-containing protein); A0A182PT07 (BHLH domain-containing protein); A0A182PTT9 (Uncharacterized protein); A0A182PUJ7 (LIM zinc-binding domain-containing protein); A0A182PUJ8 (LIM zinc-binding domain-containing protein); A0A182PUJ9 (Homeobox domain-containing protein); A0A182PV97 (Runt); A0A182PWY3 (Runt domain-containing protein); A0A182PWZ8 (BHLH domain-containing protein)
Mixed, incl. Myc-type, basic helix-loop-helix (bHLH) domain, and LIM domain: A0A182P005 (Uncharacterized protein); A0A182P006 (GATA-type domain-containing protein); A0A182P0H3 (LIM zinc-binding domain-containing protein); A0A182P0H4 (LIM zinc-binding domain-containing protein); A0A182P0H5 (Uncharacterized protein); A0A182P0M0 (BHLH domain-containing protein); A0A182P0M2 (BHLH domain-containing protein); A0A182P0N5 (BHLH domain-containing protein); A0A182P1A1 (Uncharacterized protein); A0A182P4D4 (Uncharacterized protein); A0A182P5A7 (Uncharacterized protein); A0A182P6B1 (Uncharacterized protein); A0A182P6B2 (Homeobox domain-containing protein); A0A182P6B5 (Homeobox domain-containing protein); A0A182P6B6 (Uncharacterized protein); A0A182P7B9 (BHLH domain-containing protein); A0A182P7D6 (BHLH domain-containing protein); A0A182P8C4 (Uncharacterized protein); A0A182P9Z9 (BHLH domain-containing protein); A0A182PAI1 (BHLH domain-containing protein); A0A182PC07 (Uncharacterized protein); A0A182PC08 (Uncharacterized protein); A0A182PCS3 (Uncharacterized protein); A0A182PDE6 (Uncharacterized protein); A0A182PFU4 (Uncharacterized protein); A0A182PGH1 (Homeobox domain-containing protein); A0A182PGH2 (Uncharacterized protein); A0A182PH33 (BHLH domain-containing protein); A0A182PKX6 (BHLH domain-containing protein); A0A182PLF0 (BHLH domain-containing protein); A0A182PMS5 (LID domain-containing protein); A0A182PRC6 (Protein kinase domain-containing protein); A0A182PRY8 (LIM zinc-binding domain-containing protein); A0A182PT07 (BHLH domain-containing protein); A0A182PTT9 (Uncharacterized protein); A0A182PUJ9 (Homeobox domain-containing protein); A0A182PV97 (Runt); A0A182PWY3 (Runt domain-containing protein); A0A182PWZ8 (BHLH domain-containing protein)
Mixed, incl. Myc-type, basic helix-loop-helix (bHLH) domain, and RUNX1 regulates estrogen receptor mediated transcription: A0A182P005 (Uncharacterized protein); A0A182P006 (GATA-type domain-containing protein); A0A182P0M0 (BHLH domain-containing protein); A0A182P0M2 (BHLH domain-containing protein); A0A182P0N5 (BHLH domain-containing protein); A0A182P1A1 (Uncharacterized protein); A0A182P4D4 (Uncharacterized protein); A0A182P5A7 (Uncharacterized protein); A0A182P6B1 (Uncharacterized protein); A0A182P6B2 (Homeobox domain-containing protein); A0A182P6B5 (Homeobox domain-containing protein); A0A182P6B6 (Uncharacterized protein); A0A182P7B9 (BHLH domain-containing protein); A0A182P7D6 (BHLH domain-containing protein); A0A182P9Z9 (BHLH domain-containing protein); A0A182PAI1 (BHLH domain-containing protein); A0A182PC07 (Uncharacterized protein); A0A182PC08 (Uncharacterized protein); A0A182PCS3 (Uncharacterized protein); A0A182PFU4 (Uncharacterized protein); A0A182PGH1 (Homeobox domain-containing protein); A0A182PGH2 (Uncharacterized protein); A0A182PH33 (BHLH domain-containing protein); A0A182PKX6 (BHLH domain-containing protein); A0A182PLF0 (BHLH domain-containing protein); A0A182PMS5 (LID domain-containing protein); A0A182PRC6 (Protein kinase domain-containing protein); A0A182PRY8 (LIM zinc-binding domain-containing protein); A0A182PT07 (BHLH domain-containing protein); A0A182PUJ9 (Homeobox domain-containing protein); A0A182PV97 (Runt); A0A182PWY3 (Runt domain-containing protein); A0A182PWZ8 (BHLH domain-containing protein)
Mixed, incl. Myc-type, basic helix-loop-helix (bHLH) domain, and RUNX1 regulates estrogen receptor mediated transcription: A0A182P005 (Uncharacterized protein); A0A182P006 (GATA-type domain-containing protein); A0A182P0M0 (BHLH domain-containing protein); A0A182P0M2 (BHLH domain-containing protein); A0A182P0N5 (BHLH domain-containing protein); A0A182P1A1 (Uncharacterized protein); A0A182P4D4 (Uncharacterized protein); A0A182P5A7 (Uncharacterized protein); A0A182P6B1 (Uncharacterized protein); A0A182P6B5 (Homeobox domain-containing protein); A0A182P6B6 (Uncharacterized protein); A0A182P7D6 (BHLH domain-containing protein); A0A182P9Z9 (BHLH domain-containing protein); A0A182PAI1 (BHLH domain-containing protein); A0A182PC07 (Uncharacterized protein); A0A182PC08 (Uncharacterized protein); A0A182PCS3 (Uncharacterized protein); A0A182PH33 (BHLH domain-containing protein); A0A182PLF0 (BHLH domain-containing protein); A0A182PMS5 (LID domain-containing protein); A0A182PRC6 (Protein kinase domain-containing protein); A0A182PRY8 (LIM zinc-binding domain-containing protein); A0A182PT07 (BHLH domain-containing protein); A0A182PV97 (Runt); A0A182PWY3 (Runt domain-containing protein); A0A182PWZ8 (BHLH domain-containing protein)
Mixed, incl. RUNX1 regulates estrogen receptor mediated transcription, and Regulation of morphogenesis of a branching structure: A0A182P005 (Uncharacterized protein); A0A182P006 (GATA-type domain-containing protein); A0A182P0M0 (BHLH domain-containing protein); A0A182P0M2 (BHLH domain-containing protein); A0A182P0N5 (BHLH domain-containing protein); A0A182P1A1 (Uncharacterized protein); A0A182P4D4 (Uncharacterized protein); A0A182P6B5 (Homeobox domain-containing protein); A0A182P6B6 (Uncharacterized protein); A0A182P9Z9 (BHLH domain-containing protein); A0A182PAI1 (BHLH domain-containing protein); A0A182PC07 (Uncharacterized protein); A0A182PC08 (Uncharacterized protein); A0A182PCS3 (Uncharacterized protein); A0A182PLF0 (BHLH domain-containing protein); A0A182PMS5 (LID domain-containing protein); A0A182PRC6 (Protein kinase domain-containing protein); A0A182PT07 (BHLH domain-containing protein); A0A182PV97 (Runt); A0A182PWY3 (Runt domain-containing protein)
Mixed, incl. RUNX1 regulates estrogen receptor mediated transcription, and Regulation of morphogenesis of a branching structure: A0A182P005 (Uncharacterized protein); A0A182P006 (GATA-type domain-containing protein); A0A182P1A1 (Uncharacterized protein); A0A182P4D4 (Uncharacterized protein); A0A182PAI1 (BHLH domain-containing protein); A0A182PC07 (Uncharacterized protein); A0A182PC08 (Uncharacterized protein); A0A182PCS3 (Uncharacterized protein); A0A182PMS5 (LID domain-containing protein); A0A182PRC6 (Protein kinase domain-containing protein); A0A182PV97 (Runt); A0A182PWY3 (Runt domain-containing protein)
Transcription factor GATA, and Helix-loop-helix protein TAL-like: A0A182P006 (GATA-type domain-containing protein); A0A182P4D4 (Uncharacterized protein); A0A182PAI1 (BHLH domain-containing protein); A0A182PCS3 (Uncharacterized protein); A0A182PMS5 (LID domain-containing protein)
RUNX1 regulates estrogen receptor mediated transcription: A0A182PC07 (Uncharacterized protein); A0A182PC08 (Uncharacterized protein); A0A182PRC6 (Protein kinase domain-containing protein); A0A182PV97 (Runt); A0A182PWY3 (Runt domain-containing protein)
Mixed, incl. NGF-stimulated transcription, and OAR motif: A0A182P0M0 (BHLH domain-containing protein); A0A182P0M2 (BHLH domain-containing protein); A0A182P0N5 (BHLH domain-containing protein); A0A182P6B5 (Homeobox domain-containing protein); A0A182P6B6 (Uncharacterized protein); A0A182P9Z9 (BHLH domain-containing protein); A0A182PT07 (BHLH domain-containing protein)
P21-Rho-binding domain, and RHO GTPases activate PAKs: A0A182P1E5 (Non-specific serine/threonine protein kinase); A0A182PEQ6 (Uncharacterized protein); A0A182PJA7 (CRIB domain-containing protein); A0A182PMH6 (ANK_REP_REGION domain-containing protein); A0A182PMH7 (ANK_REP_REGION domain-containing protein)
Mixed, incl. Insulin gene enhancer protein ISL-1/2-like, and Sequence-specific single stranded DNA binding: A0A182P0H3 (LIM zinc-binding domain-containing protein); A0A182P0H4 (LIM zinc-binding domain-containing protein); A0A182P8C4 (Uncharacterized protein); A0A182PDE6 (Uncharacterized protein); A0A182PTT9 (Uncharacterized protein)
Transcription factor COE, and Insulin gene enhancer protein ISL-1/2-like: A0A182P9E8 (IPT/TIG domain-containing protein); A0A182P9E9 (COE1_DBD domain-containing protein); A0A182PNI2 (LIM zinc-binding domain-containing protein); A0A182PNI3 (LIM zinc-binding domain-containing protein); A0A182PNI4 (Homeobox domain-containing protein)
Antennal morphogenesis, and Proximal/distal pattern formation: A0A182NZP4 (Uncharacterized protein); A0A182NZP5 (Uncharacterized protein); A0A182P3Y7 (Homeobox domain-containing protein); A0A182P3Y8 (Uncharacterized protein); A0A182PD23 (Homeobox domain-containing protein); A0A182PD24 (Uncharacterized protein); A0A182PR19 (Uncharacterized protein)
Mixed, incl. T-box transcription factor, and Homeobox, conserved site: A0A182P2L0 (Uncharacterized protein); A0A182P2L2 (Uncharacterized protein); A0A182P4K3 (Uncharacterized protein); A0A182P4K4 (Uncharacterized protein); A0A182P4K5 (Uncharacterized protein); A0A182P4K6 (Uncharacterized protein); A0A182P4K8 (Uncharacterized protein); A0A182P4K9 (Uncharacterized protein); A0A182P4L0 (Uncharacterized protein); A0A182P5A6 (Uncharacterized protein); A0A182PFH8 (Homeobox domain-containing protein); A0A182PGQ8 (Homeobox domain-containing protein); A0A182PI99 (Aa_trans domain-containing protein); A0A182PQ75 (Homeobox domain-containing protein); A0A182PQY7 (Uncharacterized protein); A0A182PR05 (Uncharacterized protein); A0A182PRP2 (Uncharacterized protein); A0A182PSV5 (Uncharacterized protein); A0A2C9GVP3 (Uncharacterized protein)
T-box transcription factor, and Homeobox, conserved site: A0A182P4K3 (Uncharacterized protein); A0A182P4K4 (Uncharacterized protein); A0A182P4K5 (Uncharacterized protein); A0A182P4K6 (Uncharacterized protein); A0A182P4K9 (Uncharacterized protein); A0A182P4L0 (Uncharacterized protein); A0A182P5A6 (Uncharacterized protein); A0A182PFH8 (Homeobox domain-containing protein); A0A182PGQ8 (Homeobox domain-containing protein); A0A182PQ75 (Homeobox domain-containing protein); A0A182PRP2 (Uncharacterized protein); A0A2C9GVP3 (Uncharacterized protein)
Transcription factor, Brachyury, and DNA-binding transcription repressor activity, RNA polymerase II-specific: A0A182P4K6 (Uncharacterized protein); A0A182PFH8 (Homeobox domain-containing protein); A0A182PGQ8 (Homeobox domain-containing protein); A0A182PRP2 (Uncharacterized protein); A0A2C9GVP3 (Uncharacterized protein)
T-box transcription factor: A0A182P4K4 (Uncharacterized protein); A0A182P4K5 (Uncharacterized protein); A0A182P4K9 (Uncharacterized protein); A0A182P4L0 (Uncharacterized protein); A0A182P5A6 (Uncharacterized protein)
Mixed, incl. Focal adhesion, and Dedicator of cytokinesis: A0A182P1D0 (Uncharacterized protein); A0A182P4N9 (Uncharacterized protein); A0A182P4P0 (Uncharacterized protein); A0A182P5D7 (Uncharacterized protein); A0A182P6V5 (Uncharacterized protein); A0A182P887 (Integrin beta); A0A182P9Y7 (Uncharacterized protein); A0A182PA74 (Uncharacterized protein); A0A182PAK1 (Uncharacterized protein); A0A182PAN0 (ELMO domain-containing protein); A0A182PF23 (Tyrosine-protein kinase); A0A182PF79 (Uncharacterized protein); A0A182PIM5 (Uncharacterized protein); A0A182PIN0 (Uncharacterized protein); A0A182PJM9 (Uncharacterized protein); A0A182PJZ7 (Uncharacterized protein); A0A182PL47 (Uncharacterized protein); A0A182PL80 (SH3 domain-containing protein); A0A182PL81 (Uncharacterized protein); A0A182PL82 (Uncharacterized protein); A0A182PMM3 (Uncharacterized protein); A0A182PP63 (SH3 domain-containing protein); A0A182PP65 (DHR-1 domain-containing protein); A0A182PP68 (DHR-2 domain-containing protein); A0A182PQA9 (Uncharacterized protein); A0A182PQF6 (Uncharacterized protein); A0A182PSN1 (Uncharacterized protein); A0A182PUS0 (Uncharacterized protein)
